# Phytohormone action > brassinosteroid > biosynthesis > 6-deoxocastasterone 6-oxidase (BR6OX)

Organism: Tripterygium wilfordii
Source: MapMan bin assignment (PLAZA 5.0)

Genes assigned to this bin (3):
- TWI60G0450
- TWI32G0979
- TWI31G1316

Identifier: 11.3.1.5
Parent bin: Phytohormone action > brassinosteroid > biosynthesis
